MapMan bin: Protein translocation > nucleus > nucleocytoplasmic transport > cargo receptor activities > import karyopherin (KA120)
Species: Petunia axillaris
Database: MapMan bin assignment (PLAZA 5.0)
Identifier: 23.5.1.2.7
Parent bin: Protein translocation > nucleus > nucleocytoplasmic transport > cargo receptor activities

Genes assigned to this bin (1):
- Peaxi162Scf01132g00141
